Organism: Flagellimonas flava. Proteins placed by automatic annotation (unreviewed entries).

Sub-pathway: UMP from uridine
Step 1 of 1: uridine/cytidine kinase (EC 2.7.1.48). Genes: SAMN04488116_0250 (A0A1M5HWH4)
  cytidine + ATP = CMP + ADP + H(+) [RHEA:24674]
  uridine + ATP = UMP + ADP + H(+) [RHEA:16825]

Pathway: UMP biosynthesis via salvage pathway (pyrimidine metabolism) in Flagellimonas flava.
